EMBL GEMs Sanguibacter keddieii DSM 10542: genome-scale metabolic model of Sanguibacter keddieii DSM 10542
Built automatically with CarveMe from the RefSeq genome (Machado et al. 2018, PMID 30192979).

The model has 1552 reactions, 1085 metabolites and 746 genes. Metabolites by compartment: cytosol 734, periplasm 190, extracellular space 161.
The model file names no subsystems; reactions are grouped by the subsystem or pathway that their identifiers have in BiGG, VMH, KEGG or MetaCyc, so a group may be only a fragment of its pathway.

Subsystems (reactions, genes):
- Exchange and demand reactions: 159, 0
- Transport, Inner Membrane: 137, 64
- Glycerophospholipid metabolism: 119, 13
- Cell Envelope Biosynthesis: 111, 43
- Cofactor and Prosthetic Group Biosynthesis: 111, 95
- Transport: 91, 98
- Nucleotide Salvage Pathway: 86, 58
- Alternate Carbon Metabolism: 85, 86
- Transport, Outer Membrane Porin: 78, 3
- Membrane Lipid Metabolism: 45, 8
- Transport, extracellular: 36, 23
- Inorganic Ion Transport and Metabolism: 32, 20
- Arginine and proline metabolism: 23, 21
- Glycolysis / Gluconeogenesis: 22, 32
- Purine and Pyrimidine Biosynthesis: 21, 23
- Tyrosine, Tryptophan, and Phenylalanine Metabolism: 20, 20
- Oxidative Phosphorylation: 18, 21
- Methionine Metabolism: 17, 14
- Valine, leucine, and isoleucine metabolism: 15, 13
- Folate Metabolism: 15, 11
- Citric Acid Cycle: 13, 17
- Threonine and Lysine Metabolism: 13, 18
- Reactions with no subsystem: 13, 6
- Pentose phosphate pathway: 12, 11
- Murein Biosynthesis: 12, 4
- Murein Recycling: 10, 3
- Histidine metabolism: 10, 10
- Glycine and Serine Metabolism: 10, 13
- Pyruvate metabolism: 9, 9
- Alanine and Aspartate Metabolism: 9, 9
- Transport, Outer Membrane: 8, 2
- Carbohydrates and related molecules: 7, 4
- 4 hydroxyphenylacetate catabolism: 6, 4
- Aromatic Compounds Degradation, B Ketoadipate pathway: 6, 1
- Redox Metabolism: 6, 9
- Sulfur metabolism: 6, 3
- Phosphate and sulfur: 6, 1
- Xylan Metabolism: 6, 4
- Glutamate metabolism: 6, 8
- Nitrogen metabolism: 5, 3
- Cysteine Metabolism: 5, 9
- Polyprenyl Metabolism: 5, 2
- Fatty Acid Metabolism: 5, 1
- Anaplerotic Reactions: 5, 5
- PHAs Metabolism: 4, 0
- Methylglyoxal Metabolism: 4, 6
- Pyrimidine metabolism: 4, 2
- Galactose metabolism: 4, 3
- Aromatic Acid Breakdown: 3, 2
- Tyrosine metabolism: 3, 2
- Butanoate metabolism: 3, 2
- Nucleotide Metabolism: 3, 3
- TCA cycle: 3, 4
- Amino Acid Metabolism: 3, 5
- Glycerolipid metabolism: 3, 4
- Starch and sucrose metabolism: 3, 5
- Membrane bioenergetics: 3, 1
- Fatty acid activation: 3, 4
- Glycine, serine, alanine, and threonine metabolism: 3, 2
- Mannan Metabolism: 3, 1
- Energy Metabolism: 3, 4
- Amino acids and related molecules: 2, 2
- Glycerolipid Synthesis: 2, 1
- Riboflavin metabolism: 2, 2
- Fructose and mannose metabolism: 2, 3
- Glucan Metabolism: 2, 2
- Glyoxylate and dicarboxylate metabolism: 2, 2
- Vitamins and Cofactor Biosynthesis: 2, 3
- Sugar Metabolism: 2, 2
- NAD Metabolism: 2, 1
- Biomass and maintenance functions: 2, 4
- Gluconeogenesis: 2, 2
- Respiration: 2, 2
- Cofactor Metabolism: 2, 2
- Aromatic Compound degradation: 2, 1
- 1 2 Propanediol Catabolism: 1, 0
- Benzoate degradation: 1, 1
- Urea cycle and metabolism of amino groups: 1, 1
- Aminosugars metabolism: 1, 1
- Carbohydrate Metabolism: 1, 0
- Propanoate metabolism: 1, 1
- IMP Biosynthesis: 1, 3
- Ubiquinone Biosynthesis: 1, 1
- beta-Alanine metabolism: 1, 0
- ARG transport: 1, 1
- Folate biosynthesis: 1, 0
- UTP/CTP de novo Synthesis: 1, 1
- Fatty Acid Degradation: 1, 2
- Putative Transporters: 1, 0
- Glycine, serine and threonine metabolism: 1, 1
- One carbon pool by folate: 1, 1
- Glyoxylate Metabolism: 1, 2
- Central Metabolism: 1, 3
- Channel-type facilitator: 1, 3
- Respiratory chain: 1, 0
- Laminarine Metabolism: 1, 2
- Inositol phosphate metabolism: 1, 1
- Nicotinate and nicotinamide metabolism: 1, 1
- Purine metabolism: 1, 1
- CoA Biosynthesis: 1, 1
- Vitamin B6 metabolism: 1, 2
- Alternate Carbon source: 1, 0
- Pentose and glucuronate interconversions: 1, 1
- Secondary transporters: 1, 0
- Alanine, aspartate and glutamate metabolism: 1, 1
- Oxidoreduction of electron transfer metabolites: 1, 1
- Cofactor and Prosthetic Group Metabolism: 1, 3
- Thiamine metabolism: 1, 0
- Tryptophan metabolism: 1, 2
- Aminosugar metabolism: 1, 2

Biomass reaction Biomass reaction: 0.000215957 10-Formyltetrahydrofolate + 0.497466 L-Alanine + 0.000215957 S-Adenosyl-L-methionine + 0.286451 L-Arginine + 0.233442 L-Asparagine + 0.233442 L-Aspartate + 52.4155 ATP + 0.00504062 Calcium + 0.00504062 Chloride + 0.000557809 Coenzyme A + 9.68419e-05 Co2+ + 0.129292 CTP + 0.000686609 Cu2+ + 0.0886878 L-Cysteine + 0.0253397 DATP + 0.0261638 DCTP + 0.0261638 DGTP + 0.0253397 DTTP + 0.000215957 Flavin adenine dinucleotide oxidized + 0.00650293 Fe2+ + 0.00756142 Fe3+ + 0.254849 L-Glutamine + 0.254849 L-Glutamate + 0.59329 Glycine + 0.208303 GTP + 47.0666 H2O + 0.0917461 L-Histidine + 0.281354 L-Isoleucine + 0.189029 Potassium + 0.436303 L-Leucine + 0.332324 L-Lysine + 0.148832 L-Methionine + 0.00840103 Magnesium + 0.000215957 5,10-Methylenetetrahydrofolate + 0.000669178 Mn2+ + 9.68419e-05 Menaquinol 8 + 0.00177318 Nicotinamide adenine dinucleotide + 0.000432883 Nicotinamide adenine dinucleotide phosphate + 0.179414 L-Phenylalanine + 0.214074 L-Proline + 0.000215957 Pyridoxal 5'-phosphate + 0.000215957 Riboflavin + 0.208977 L-Serine + 0.004201 Sulfate + 0.000215957 5,6,7,8-Tetrahydrofolate + 0.000215957 Thiamine diphosphate + 0.245675 L-Threonine + 0.0550478 L-Tryptophan + 0.133541 L-Tyrosine + 0.0968419 Undecaprenyl-diphospho-N-acetylmuramoyl-(N-acetylglucosamine)-L-ala-D-glu-meso-2,6-diaminopimeloyl-D-ala-D-ala + 0.139553 UTP + 0.409798 L-Valine + 0.000330231 Zinc => 52.2462 ADP + 52.2462 H+ + 52.242 Phosphate + 0.749462 Diphosphate